DTTP biosynthesis in Pseudomonas linyingensis

Class: Pyrimidine metabolism. Proteins placed by automatic annotation (unreviewed entries).

Member: thymidylate synthase (EC 2.1.1.45). Genes: thyA (SAMN05216201_104265, A0A1H6W8M6)
  dUMP + (6R)-5,10-methylene-5,6,7,8-tetrahydrofolate = 7,8-dihydrofolate + dTMP [RHEA:12104]
